Organism: Secundilactobacillus collinoides. Proteins placed by automatic annotation (unreviewed entries).

Member: acyl phosphate:glycerol-3-phosphate acyltransferase (EC 2.3.1.275). Genes: plsY (TY91_07370, A0A166GZ87), plsY (TY91_07575, A0A166H0I1)
  an acyl phosphate + sn-glycerol 3-phosphate = a 1-acyl-sn-glycero-3-phosphate + phosphate [RHEA:34075]
Member: phosphate acyltransferase (EC 2.3.1.274). Genes: plsX (TY91_08095, A0A166H2Z3)
  a fatty acyl-[ACP] + phosphate = an acyl phosphate + holo-[ACP] [RHEA:42292]

Pathway: phospholipid metabolism (lipid metabolism) in Secundilactobacillus collinoides.
